Leclercia adecarboxylata YZ30
=============================

Carbohydrate-active enzymes of this genome, by CAZy family (locus or protein name [GenBank protein]).
Taxonomy ID: 83655
Lineage: cellular organisms; Bacteria; Pseudomonadati; Pseudomonadota; Gammaproteobacteria; Enterobacterales; Enterobacteriaceae; Leclercia
Glycoside Hydrolases (GH) in 67 proteins; GlycosylTransferases (GT) in 50 proteins; Polysaccharide Lyases (PL) in 4 proteins; Carbohydrate Esterases (CE) in 5 proteins; Auxiliary Activitys (AA) in 1 proteins; Carbohydrate-Binding Modules (CBM) in 15 proteins

GH1
  JJN11_19070 (BglA) [URM22181.1]
  JJN11_15730 (AscB) [URM21569.1]
  JJN11_18865 [URM22142.1]
  JJN11_18425 [URM22061.1]
  JJN11_16955 [URM21797.1]
  JJN11_00215 [URM23015.1]
GH1+GT4
  JJN11_11270 [URM25052.1]
GH2
  JJN11_12375 [URM20958.1]
  JJN11_05330 [URM23952.1]
GH3
  JJN11_15690 (BglX) [URM21561.1]
  JJN11_09130 (NagZ) [URM24652.1]
  JJN11_10010 [URM24816.1]
GH4
  JJN11_17120 [URM21828.1]
  JJN11_09835 [URM24784.1]
GH8
  JJN11_20015 [URM22353.1]
GH13
  JJN11_11310 (TreY) [URM25059.1]
  JJN11_14875 (AmyA) [URM21411.1]
  JJN11_00695 [URM23106.1]
  JJN11_02665 (TreC) [URM23457.1]
GH15
  JJN11_04760 [URM23843.1]
GH18
  JJN11_09675 [URM24753.1]
GH18+CBM5+CBM5
  JJN11_07885 [URM24421.1]
GH19
  JJN11_14385 [URM21322.1]
GH19+CBM73
  JJN11_07895 [URM24423.1]
GH20
  JJN11_02685 [URM23460.1]
GH23
  JJN11_07890 (IagB) [URM24422.1]
  JJN11_19395 (MltC) [URM22244.1]
  JJN11_03500 (SltY) [URM23607.1]
  JJN11_17280 (MltF) [URM21860.1]
  JJN11_13500 (EmtA) [URM21164.1]
GH23+CBM50+CBM50
  JJN11_04535 (MltD) [URM23801.1]
GH24
  JJN11_05770 [URM24030.1]
  JJN11_13935 [URM21239.1]
  JJN11_09400 [URM25206.1]
  JJN11_17765 [URM21943.1]
GH28
  JJN11_15685 [URM21560.1]
GH31
  JJN11_00355 (YicI) [URM23041.1]
  JJN11_23035 [URM22910.1]
GH32
  JJN11_06110 [URM24096.1]
  JJN11_23485 [URM25374.1]
GH33
  JJN11_11040 [URM25010.1]
GH36
  JJN11_22900 [URM22885.1]
GH37
  JJN11_22040 [URM22734.1]
  JJN11_13485 [URM21161.1]
GH43
  JJN11_04060 [URM23716.1]
GH43+CBM91
  JJN11_02735 [URM23470.1]
GH73
  JJN11_08995 (FlgJ) [URM24626.1]
GH77
  JJN11_21575 (MalQ) [URM22646.1]
GH88
  JJN11_19775 [URM22307.1]
GH91
  JJN11_06115 [URM24097.1]
GH102
  JJN11_18735 (MltA) [URM22120.1]
GH103
  JJN11_18360 (MltB) [URM22048.1]
GH105
  JJN11_03015 [URM23522.1]
  JJN11_14525 [URM21347.1]
GH127
  JJN11_00670 [URM25140.1]
GH154
  JJN11_19785 [URM22309.1]
GH186
  JJN11_08840 (MdoG) [URM24596.1]
  JJN11_11990 [URM20887.1]
GHnc
  JJN11_00700 [URM23107.1]
  JJN11_18580 [URM22091.1]
  JJN11_09080 (YceG) [URM24643.1]
GT1
  JJN11_18600 [URM22095.1]
GT2
  JJN11_06145 [URM24102.1]
  JJN11_08845 (MdoH) [URM24597.1]
  JJN11_15345 (WcaE) [URM21494.1]
  JJN11_15255 [URM21476.1]
  JJN11_00540 [URM23077.1]
  JJN11_21905 [URM22708.1]
  JJN11_00470 [URM23063.1]
  JJN11_03120 [URM23542.1]
  JJN11_15250 (fragment) [URM25272.1]
  JJN11_15365 (WcaA) [URM21497.1]
  JJN11_01585 [URM23269.1]
  JJN11_20035 (BcsA) [URM22357.1]
  JJN11_00490 [URM23067.1]
  JJN11_12345 [URM20952.1]
GT4
  JJN11_15290 (WcaL) [URM21483.1]
  JJN11_15320 (WcaI) [URM21489.1]
  JJN11_00505 [URM23070.1]
  JJN11_15245 [URM21475.1]
  JJN11_01590 [URM23270.1]
  JJN11_01595 [URM23271.1]
  JJN11_15235 [URM21473.1]
  JJN11_00500 [URM23069.1]
GT5
  JJN11_21615 (GlgA) [URM25312.1]
GT9
  JJN11_00515 (RfaC) [URM23072.1]
  JJN11_00510 (RfaQ) [URM23071.1]
  JJN11_00520 (RfaF) [URM23073.1]
GT19
  JJN11_04380 (LpxB) [URM23777.1]
GT20
  JJN11_14650 (OtsA) [URM21372.1]
GT26
  JJN11_22395 (RffM) [URM22793.1]
GT28
  JJN11_03960 (MurG) [URM23696.1]
GT30
  JJN11_00475 (WaaA) [URM23064.1]
GT35
  JJN11_21610 (GlgP) [URM22653.1]
  JJN11_21580 (MalP) [URM22647.1]
GT41
  JJN11_14850 [URM21408.1]
GT51
  JJN11_17105 (PbpC) [URM21826.1]
  JJN11_20650 (MtgA) [URM22472.1]
  JJN11_21480 (MrcA) [URM22627.1]
  JJN11_04225 (MrcB) [URM23747.1]
GT56
  JJN11_22405 [URM22795.1]
GT107+GT107
  JJN11_03090 [URM23536.1]
GT119
  JJN11_03955 (FtsW) [URM23695.1]
  JJN11_06600 (MrdB) [URM24189.1]
GT120
  JJN11_22400 (WzyE) [URM22794.1]
GTnc
  JJN11_03125 [URM23543.1]
  JJN11_03115 [URM23541.1]
  JJN11_15355 (WcaC) [URM21496.1]
  JJN11_03145 [URM23547.1]
  JJN11_14360 [URM21317.1]
PL9
  JJN11_23280 [URM22951.1]
PL22
  JJN11_18940 [URM22157.1]
  JJN11_18920 [URM22153.1]
  JJN11_19275 [URM22220.1]
CE4+GH153
  JJN11_06140 (PgaB) [URM24101.1]
CE8
  JJN11_07140 [URM24278.1]
CE9
  JJN11_06760 (NagA) [URM24213.1]
CE11
  JJN11_01965 (LpxC) [URM23331.1]
  JJN11_03990 (LpxC) [URM23702.1]
AA10+CBM73
  JJN11_02690 (GbpA) [URM23461.1]
CBM5
  JJN11_19965 [URM22344.1]
CBM34+GH13
  JJN11_05015 (MalZ) [URM23891.1]
CBM48+GH13
  JJN11_11305 (GlgX) [URM25058.1]
  JJN11_21625 (GlgX) [URM22655.1]
  JJN11_21630 (GlgB) [URM22656.1]
  JJN11_11315 (TreZ) [URM25060.1]
CBM50
  JJN11_18495 (NlpD) [URM22074.1]
  JJN11_19005 [URM22169.1]
  JJN11_19765 (LysM) [URM22306.1]
  JJN11_14160 (MepM) [URM21279.1]